Nutrient uptake > metal homeostasis > iron > regulation > signal transduction factor (PRI1)
Dioscorea dumetorum, MapMan bin assignment (PLAZA 5.0)

Identifier: 25.4.2.1.2
Parent bin: Nutrient uptake > metal homeostasis > iron > regulation

Genes assigned to this bin (8):
DDU059G0280 DDU002G0433 DDU256G0058 DDU212G0002 DDU689G0178 DDU210G0004 DDU693G0611 DDU335G0002
